Pentose and glucuronate interconversions - Colletotrichum higginsianum
KEGG pathway chig00040
Organism: Colletotrichum higginsianum (Eukaryotes > Fungi > Ascomycetes > Sordariomycetes)
Genes are placed on KEGG's reference pathway by orthology. The organism may not use every step.
Class: Metabolism > Carbohydrate metabolism

Galacturonate degradation, fungi, galacturonate => glycerol (module M00630, complete in this genome)
(1) D-Galacturonate => L-Galactonate. L-Galactonate + NADP+ <=> D-Galacturonate + NADPH + H+ (R07676, EC 1.1.1.365, 1.1.1.-). Catalysed by D-galacturonate reductase: CH63R_04289; D-galacturonate reductase: CH63R_10014. Alternatively: L-Galactonate + NAD+ <=> D-Galacturonate + NADH + H+ (R10565, EC 1.1.1.-). Catalysed by D-galacturonate reductase: CH63R_04289.
(2) L-Galactonate => 2-Dehydro-3-deoxy-L-galactonate. L-Galactonate <=> 2-Dehydro-3-deoxy-L-galactonate + H2O (R10532, EC 4.2.1.146). Catalysed by L-galactonate dehydratase: CH63R_14134.
(3) 2-Dehydro-3-deoxy-L-galactonate => L-Glyceraldehyde. 2-Dehydro-3-deoxy-L-galactonate <=> Pyruvate + L-Glyceraldehyde (R10550, EC 4.1.2.54). Catalysed by L-threo-3-deoxy-hexylosonate aldolase: CH63R_04290.
(4) L-Glyceraldehyde => Glycerol. L-Glyceraldehyde + NADPH + H+ <=> Glycerol + NADP+ (R10563, EC 1.1.1.372). Catalysed by L-glyceraldehyde reductase: CH63R_05076.

Pectin degradation (module M00081, complete in this genome)
(1) Pectin => Pectate. Pectin + n H2O <=> n Methanol + Pectate (R02362, EC 3.1.1.11). Catalysed by pectinesterase: CH63R_08787, CH63R_11451, CH63R_12142.
(2) Pectate => Digalacturonate. Pectate + H2O <=> Digalacturonate + Pectate (R02360, EC 3.2.1.15). Catalysed by polygalacturonase: CH63R_01880, CH63R_08593, CH63R_13212.
(3) Digalacturonate => D-Galacturonate. Digalacturonate + H2O <=> 2 D-Galacturonate (R07413, EC 3.2.1.67). Catalysed by galacturan 1,4-alpha-galacturonidase: CH63R_03212, CH63R_03421, CH63R_05604, CH63R_07268, CH63R_07389, CH63R_13535, CH63R_14211.

Glucuronate pathway (uronate pathway) (module M00014, partly present)
(1) UDP-glucose <=> UDP-glucuronate. UDP-glucose + H2O + 2 NAD+ <=> UDP-glucuronate + 2 NADH + 2 H+ (R00286, EC 1.1.1.22). Catalysed by UDPglucose 6-dehydrogenase: CH63R_01497, CH63R_01797, CH63R_05236, CH63R_13155.
(2) UDP-glucuronate <=> beta-D-Glucuronoside. Reaction R01383. No gene is listed for this step.
(3) beta-D-Glucuronoside => D-Glucuronate. H2O + beta-D-Glucuronoside <=> D-Glucuronate + Alcohol (R01478, EC 3.2.1.31). Catalysed by beta-glucuronidase: CH63R_03934.
(4) D-Glucuronate <=> L-Gulonate. L-Gulonate + NADP+ <=> D-Glucuronate + NADPH + H+ (R01481, EC 1.1.1.2). Catalysed by alcohol dehydrogenase (NADP+): CH63R_00298, CH63R_03268, CH63R_03465, CH63R_07966, CH63R_12580, CH63R_14100.
(5) L-Gulonate <=> 3-Dehydro-L-gulonate. Reaction R02640. No gene is listed for this step.
(6) 3-Dehydro-L-gulonate <=> L-Xylulose. Reaction R01905. No gene is listed for this step.
(7) L-Xylulose <=> Xylitol. Xylitol + NADP+ <=> L-Xylulose + NADPH + H+ (R01904, EC 1.1.1.10). Catalysed by L-xylulose reductase: CH63R_08712, CH63R_12223, CH63R_12948.
(8) Xylitol <=> D-Xylulose. Xylitol + NAD+ <=> D-Xylulose + NADH + H+ (R01896, EC 1.1.1.14, 1.1.1.9). Catalysed by L-iditol 2-dehydrogenase: CH63R_07875, CH63R_10015; D-xylulose reductase: CH63R_05393, CH63R_10797.
(9) D-Xylulose <=> D-Xylulose 5-phosphate. ATP + D-Xylulose <=> ADP + D-Xylulose 5-phosphate (R01639, EC 2.7.1.17). Catalysed by xylulokinase: CH63R_02452.

Further reactions
- D-Glucose 1-phosphate => UDP-glucose. UTP + D-Glucose 1-phosphate <=> Diphosphate + UDP-glucose (R00289, EC 2.7.7.9). Catalysed by UTP--glucose-1-phosphate uridylyltransferase: CH63R_01083.
- Xylitol <=> D-Xylose. Xylitol + NADP+ <=> D-Xylose + NADPH + H+ (R01431, EC 1.1.1.307, 1.1.1.431). Catalysed by D-xylose reductase: CH63R_03776, CH63R_05876.
- D-Xylose => Xylitol. Xylitol + NAD+ <=> D-Xylose + NADH + H+ (R09477, EC 1.1.1.307, 1.1.1.430). Catalysed by D-xylose reductase: CH63R_03776, CH63R_05876.
- Pectate => D-Galacturonate. Pectate + H2O <=> D-Galacturonate + Pectate (R01982, EC 3.2.1.15, 3.2.1.67). Catalysed by polygalacturonase: CH63R_01880, CH63R_08593, CH63R_13212; galacturan 1,4-alpha-galacturonidase: CH63R_03212, CH63R_03421, CH63R_05604, CH63R_07268, CH63R_07389, CH63R_13535, CH63R_14211.
- Pectate => 4-(4-Deoxy-alpha-D-gluc-4-enuronosyl)-D-galacturonate. Pectate <=> 4-(4-Deoxy-alpha-D-gluc-4-enuronosyl)-D-galacturonate + Pectate (R02361, EC 4.2.2.2). Catalysed by pectate lyase: CH63R_03362, CH63R_06710, CH63R_07993, CH63R_08488, CH63R_10571, CH63R_11165, CH63R_11259, CH63R_11452, CH63R_13387; pectate lyase: CH63R_00253, CH63R_01567, CH63R_01745, CH63R_02182, CH63R_03147, CH63R_05558, CH63R_09261, CH63R_11457, CH63R_11563, CH63R_11974, CH63R_12231, CH63R_12487, CH63R_12598, CH63R_13511, CH63R_14030.
- 2-Dehydro-3-deoxy-D-gluconate <=> (4S)-4,6-Dihydroxy-2,5-dioxohexanoate. 2-Dehydro-3-deoxy-D-gluconate + NAD+ <=> (4S)-4,6-Dihydroxy-2,5-dioxohexanoate + NADH + H+ (R01542, EC 1.1.1.127). Catalysed by 2-dehydro-3-deoxy-D-gluconate 5-dehydrogenase: CH63R_05136, CH63R_10016.
- D-Ribulose 5-phosphate <=> D-Xylulose 5-phosphate (R01529, EC 5.1.3.1). Catalysed by ribulose-phosphate 3-epimerase: CH63R_11804.
- D-Ribulose <=> D-Ribulose 5-phosphate. ATP + D-Ribulose <=> ADP + D-Ribulose 5-phosphate (R01526, EC 2.7.1.47). Catalysed by D-ribulokinase: CH63R_12748.
- L-Arabitol <=> L-Arabinose. L-Arabitol + NAD+ <=> L-Arabinose + NADH + H+ (R01758, EC 1.1.1.-). Catalysed by L-arabinose reductase: CH63R_05218, CH63R_06612.
- L-Arabitol <=> L-Xylulose. L-Arabitol + NAD+ <=> L-Xylulose + NADH + H+ (R01903, EC 1.1.1.12). Catalysed by L-arabinitol 4-dehydrogenase: CH63R_03775, CH63R_05706, CH63R_06964.
- D-Arabitol <=> D-Ribulose. D-Arabitol + NAD+ <=> D-Ribulose + NADH + H+ (R07134, EC 1.1.1.250). Catalysed by D-arabinitol 2-dehydrogenase: CH63R_07424.
- D-Arabitol <=> D-Xylulose. D-Arabitol + NADP+ <=> D-Xylulose + NADPH + H+ (R07143, EC 1.1.1.287). Catalysed by D-arabinitol dehydrogenase (NADP+): CH63R_10122.
- D-Arabitol <=> D-Ribulose. D-Arabitol + NADP+ <=> D-Ribulose + NADPH + H+ (R07144, EC 1.1.1.287). Catalysed by D-arabinitol dehydrogenase (NADP+): CH63R_10122.

Compounds on the reference map, across all species
Pyruvate; 2-Oxoglutarate; UDP-glucose; D-Glucose 1-phosphate; Glycerone phosphate; Glycerol; UDP-glucuronate; D-Xylose; D-Glucuronate; D-Ribulose 5-phosphate; 2-Dehydro-3-deoxy-D-gluconate; D-Arabinose; D-Xylulose 5-phosphate; L-Arabinose; Glycolaldehyde; D-Ribulose; D-Xylulose; L-Xylulose; D-Galacturonate; Xylitol; 2,5-Dioxopentanoate; Pectate; Ribitol; D-Lyxose; D-Xylonate; L-Ribulose; D-Mannonate; L-Arabitol; D-Tagaturonate; 3-Dehydro-L-gulonate; Pectin; CDP-ribitol; L-Gulonate; D-Altronate; D-Fructuronate; D-Ribitol 5-phosphate; L-Ribulose 5-phosphate; L-Lyxose; D-Arabitol; D-Xylonolactone; Digalacturonate; L-Glyceraldehyde; D-Xylono-1,4-lactone; beta-D-Glucuronoside; L-Xylulose 5-phosphate; 2-Dehydro-3-deoxy-D-xylonate; 5-Dehydro-4-deoxy-D-glucuronate; (4S)-4,6-Dihydroxy-2,5-dioxohexanoate; (4R,5S)-4,5,6-Trihydroxy-2,3-dioxohexanoate; D-Glucuronate 1-phosphate; L-Xylonate; L-Lyxonate; 4-(4-Deoxy-alpha-D-gluc-4-enuronosyl)-D-galacturonate; L-Xylulose 1-phosphate; 3-Dehydro-L-gulonate 6-phosphate; L-Galactonate; 2-Dehydro-3-deoxy-L-galactonate; D-Ribulose 1-phosphate; 4-Deoxy-L-threo-hex-4-enopyranuronate

Modules complete in this genome
- Galacturonate degradation, fungi, galacturonate => glycerol (M00630)
- Pectin degradation (M00081)

Related pathways
- Glycolysis / Gluconeogenesis; Citrate cycle (TCA cycle); Pentose phosphate pathway; Galactose metabolism; Ascorbate and aldarate metabolism; Amino sugar and nucleotide sugar metabolism; Glycerolipid metabolism; Inositol phosphate metabolism; Riboflavin metabolism
